Organism: Phoenix dactylifera

Inferred computationally, by protein orthology, from the curated rice pathway; names of forms and residue numbers follow that pathway's proteins.

Steps (the source gives no order; links and order are inferred where one step's product is used by another):

Step 1. Localization of GRF10
Homologues of GRF10 [cytosol] => Homologues of GRF10 [nucleoplasm]
Where:
  Homologues of GRF10 = any of PDK_30s1040661g001, PDK_30s922211g002, PDK_30s1082541g003, PDK_30s1008861g005
Next: step 2

Step 2. GRF10:GIF1 complex formation
PDK_30s819901g002 + Homologues of GRF10 => GRF10:GIF1 complex
Compartment: nucleoplasm
Where:
  GRF10:GIF1 complex = complex of PDK_30s819901g002, Homologues of GRF10

Step 3. Localization of GRF6
Homologues of GRF6 [cytosol] => Homologues of GRF6 [nucleoplasm]
Where:
  Homologues of GRF6 = any of PDK_30s842421g002, PDK_30s889281g001, PDK_30s791261g002
Next: step 4

Step 4. GRF6:GIF1 complex formation
PDK_30s819901g002 + Homologues of GRF6 => GRF6:GIF1 complex
Compartment: nucleoplasm
Where:
  GRF6:GIF1 complex = complex of PDK_30s819901g002, Homologues of GRF6

Step 5. Localization of SNB
Homologues of SNB [cytosol] => Homologues of SNB [nucleoplasm]
Where:
  Homologues of SNB = any of PDK_30s987941g001, PDK_30s829431g004, PDK_30s655291g001
Next: step 6

Step 6. SNB:ASP1 complex formation
Homologues of TPL/TPR2 + Homologues of SNB => SNB:ASP1 complex
Compartment: nucleoplasm
Where:
  Homologues of TPL/TPR2 = any of PDK_30s702051g001, PDK_30s992011g001, PDK_30s682631g002, PDK_30s654481g004, PDK_30s700461g002, PDK_30s1164071g003
  SNB:ASP1 complex = complex of Homologues of SNB, Homologues of TPL/TPR2

Step 7. Localization of GAMYB
Homologues of GAMYB [cytosol] => Homologues of GAMYB [nucleoplasm]
Where:
  Homologues of GAMYB = any of PDK_30s735761g001, PDK_30s1165641g012

Step 8. Localization of SPL17
PDK_30s756061g001 [cytosol] => PDK_30s756061g001 [nucleoplasm]

Step 9. Localization of SPL14
PDK_30s756061g001 [cytosol] => PDK_30s756061g001 [nucleoplasm]

Step 10. Conversion of inactive cytokinin to active cytokinin
H2O + 9-ribosyl-trans-zeatin 5'-phosphate [cytosol] => trans-zeatin [cytosol] + D-ribose 5-phosphate [cytosol]
Catalyst: Homologues of LOG [cytosol], hydrolase activity, hydrolyzing N-glycosyl compounds (EC 3.2.2)
Where:
  D-ribose 5-phosphate = D-ribofuranose 5-phosphate(2-)
  Homologues of LOG = any of PDK_30s679431g008, PDK_30s837531g003, PDK_30s665281g010, PDK_30s1012541g001, PDK_30s749381g001, PDK_30s744301g001, PDK_30s779921g007

Step 11. Localization of AFB2
Homologues of AFB2 [cytosol] => Homologues of TIR1 [nucleoplasm]
Where:
  Homologues of AFB2 = any of PDK_30s889331g003, PDK_30s723411g001, PDK_30s803071g001, PDK_30s960401g001, PDK_30s671321g002
  Homologues of TIR1 = any of PDK_30s889331g003, PDK_30s723411g001, PDK_30s803071g001, PDK_30s960401g001, PDK_30s671321g002

Step 12. Localization of TIR1
Homologues of AFB2 [cytosol] => Homologues of TIR1 [nucleoplasm]

Participating genes (32): PDK_30s1008861g005, PDK_30s1012541g001, PDK_30s1040661g001, PDK_30s1082541g003, PDK_30s1164071g003, PDK_30s1165641g012, PDK_30s654481g004, PDK_30s655291g001, PDK_30s665281g010, PDK_30s671321g002, PDK_30s679431g008, PDK_30s682631g002, PDK_30s700461g002, PDK_30s702051g001, PDK_30s723411g001, PDK_30s735761g001, PDK_30s744301g001, PDK_30s749381g001, PDK_30s756061g001, PDK_30s779921g007, PDK_30s791261g002, PDK_30s803071g001, PDK_30s819901g002, PDK_30s829431g004, PDK_30s837531g003, PDK_30s842421g002, PDK_30s889281g001, PDK_30s889331g003, PDK_30s922211g002, PDK_30s960401g001, PDK_30s987941g001, PDK_30s992011g001

These steps make up the pathway: Reproductive meristem phase change
Plant Reactome R-PDA-9608575; GO: vegetative to reproductive phase transition of meristem (GO:0010228)

Parent pathway: Reproductive structure development